Organism: Methylacidimicrobium tartarophylax. Proteins placed by automatic annotation (unreviewed entries).

Sub-pathway: CoA from (R)-pantothenate
Step 1 of 5: pantothenate kinase (EC 2.7.1.33). Genes: coaX (MAMT_02123, A0A5E6MQV3)
  (R)-pantothenate + ATP = (R)-4'-phosphopantothenate + ADP + H(+) [RHEA:16373]
Step 4 of 5: pantetheine-phosphate adenylyltransferase (EC 2.7.7.3). Genes: E2.7.7.3A (MAMT_01930, A0A5E6ME87)
  (R)-4'-phosphopantetheine + ATP + H(+) = 3'-dephospho-CoA + diphosphate [RHEA:19801]
Step 5 of 5: dephospho-CoA kinase (EC 2.7.1.24). Genes: coaE (MAMT_00716, A0A5E6MBH1)
  3'-dephospho-CoA + ATP = ADP + CoA + H(+) [RHEA:18245]

Pathway: coenzyme A biosynthesis (cofactor biosynthesis) in Methylacidimicrobium tartarophylax.
